MapMan bin: Multi-process regulation > phosphatidylinositol and inositol phosphate system > degradation > SAC phosphoinositide phosphatase activities
Species: Ananas comosus
Database: MapMan bin assignment (PLAZA 5.0)
Identifier: 27.5.2.7
Parent bin: Multi-process regulation > phosphatidylinositol and inositol phosphate system > degradation
Child terms with annotated genes: Multi-process regulation > phosphatidylinositol and inositol phosphate system > degradation > SAC phosphoinositide phosphatase activities > SAC-group-I phosphoinositide 3,5-phosphatase (3); Multi-process regulation > phosphatidylinositol and inositol phosphate system > degradation > SAC phosphoinositide phosphatase activities > SAC-group-II  phosphoinositide 3-/4-phosphatase (2); Multi-process regulation > phosphatidylinositol and inositol phosphate system > degradation > SAC phosphoinositide phosphatase activities > SAC-group-III phosphoinositide phosphatase (1)

Multi-process regulation > phosphatidylinositol and inositol phosphate system > degradation > SAC phosphoinositide phosphatase activities > SAC-group-I phosphoinositide 3,5-phosphatase (3):
Aco011288 Aco029236 Aco003991

Multi-process regulation > phosphatidylinositol and inositol phosphate system > degradation > SAC phosphoinositide phosphatase activities > SAC-group-II  phosphoinositide 3-/4-phosphatase (2):
- Aco001565
- Aco011951

Multi-process regulation > phosphatidylinositol and inositol phosphate system > degradation > SAC phosphoinositide phosphatase activities > SAC-group-III phosphoinositide phosphatase (1):
Aco019579
